Carbohydrate metabolism > ribose metabolism
Oryza sativa Kitaake, MapMan bin assignment (PLAZA 5.0)

Identifier: 3.8
Parent bin: Carbohydrate metabolism
Child terms with annotated genes: Carbohydrate metabolism > ribose metabolism > ribokinase (1)

Carbohydrate metabolism > ribose metabolism > ribokinase (1):
OsKitaake01g271100
